Pyridoxine 5'-phosphate biosynthesis in Tenacibaculum gallaicum

Class: Cofactor biosynthesis. Proteins placed by automatic annotation (unreviewed entries).

Sub-pathway: pyridoxine 5'-phosphate from D-erythrose 4-phosphate
Step 3 of 5: phosphoserine transaminase (EC 2.6.1.52). Genes: serC (C7448_106170, A0A3E0HM78)
  4-(phosphooxy)-L-threonine + 2-oxoglutarate = (R)-3-hydroxy-2-oxo-4-phosphooxybutanoate + L-glutamate [RHEA:16573]
  O-phospho-L-serine + 2-oxoglutarate = 3-phosphooxypyruvate + L-glutamate [RHEA:14329]
Step 5 of 5: pyridoxine 5'-phosphate synthase (EC 2.6.99.2). Genes: pdxJ (C7448_101838, A0A3E0IDL4)
  3-amino-2-oxopropyl phosphate + 1-deoxy-D-xylulose 5-phosphate = pyridoxine 5'-phosphate + phosphate + 2 H2O + H(+) [RHEA:15265]
